Metabolic network bigg_iSB619 of Staphylococcus aureus (strain N315): one group of reactions.

- H(+) (translocated) <=> H(+) [extracellular region]
- H(+) (translocated) <=> H(+) [cytoplasm]
- Glucosyl Phosphoglycerol Combination (SA) (GLCPcom_SA): 2 Glycerol teichoic acid (n=25), unlinked, D-ala substituted + 2 Glycerol teichoic acid (n=25), unlinked, glucose substituted + 2 Glycerol teichoic acid (n=25), unlinked, unsubstituted => Glucosyl Phosphoglycerol (SA) [cytoplasm]
- 3-hydroxy-myristoyl-ACP synthesis (KAS16): NADPH + Dodecanoyl-[acyl-carrier protein] + carboxyacetyl-[acyl-carrier protein] => NADP(+) + acyl carrier protein + CO2 + (3R)-3-Hydroxytetradecanoyl-[acyl-carrier protein] [cytoplasm]. Genes: (SA2260 and SA0843 and SA0842) or (SA0122 and SA0843 and SA0842) or (SA0843 and SA1074 and SA0842)
- B-ketoacyl synthetase (n-C18:1) (KAS17): acetyl-CoA + 8 malonyl-CoA + 15 NADPH + 22 H(+) => 9 CoA + (9Z)-octadecenoate + 15 NADP(+) + 8 CO2 + 7 H2O [cytoplasm]. Genes: SA0843 and SA0842
- B-ketoacyl synthetase (n-C16:1) (KAS7): acetyl-CoA + 7 malonyl-CoA + 13 NADPH + 19 H(+) => (9Z)-hexadecenoate + 8 CoA + 13 NADP(+) + 7 CO2 + 6 H2O [cytoplasm]. Genes: SA0843 and SA0842
- NALN6 (NALN6): L-2-acetamido-6-oxoheptanedioate + 2-amino-3-phosphonopropanoic acid => 3-phosphonopyruvate + N-acetyl-(2S,6S)-2,6-diaminopimelate + H(+) [cytoplasm]. Genes: SA0902 or SA1544
- NH4OH dissociation (NH4OHDs): ammonium hydroxide + H(+) <=> NH4(+) + H2O [cytoplasm]
- Pyruvate Oxidase (2) (POX2): 2 H(+) + 2 pyruvate + 3 O2 + 2 phosphate + 2 H2O => 2 CO2 + 2 acetyl phosphate + 4 H2O2 [cytoplasm]. Genes: SA2327
- Streptomycin 3"-adenylyltransferase (S3AdT): streptomycin + ATP => diphosphate + 3"-Adenylylstreptomycin [cytoplasm]. Genes:  , 
- 2,3-diketo-5-methylthio-1-phosphopentane degradation reaction (DKMPPD): 5-methylsulfanyl-2,3-dioxopentyl phosphate + O2 + H2O => 2 H(+) + 4-methylsulfanyl-2-oxobutanoate + formate + phosphate [cytoplasm]
- 2 3 diketo 5 methylthio 1 phosphopentane degradation reaction (DKMPPD2): 5-methylsulfanyl-2,3-dioxopentyl phosphate + 3 H2O => 4-methylsulfanyl-2-oxobutanoate + formate + phosphate [cytoplasm]
- Cardiolipin Synthase (Saureus) (CLPNS_SA): 50 glycerol + Cardiolipin (Saureus) <=> 2 Phosphatidylglycerol (Saureus) [cytoplasm]. Genes: SA1155 or SA1891
- Diacylglycerol kinase (DAGK_SA): 50 ATP + 1,2-Daicylglycerol (Saureus) => 50 ADP + Phosphatidate (Saureus) [cytoplasm]. Genes: SA1398
- Phosphatidylalanine Synthase (SA) 2 (PALASA_SA2): 50 CMP + Phosphatidylalanine SA2 <=> 50 L-alanine + CDPdiacylglycerol (Saureus) [cytoplasm]
- Phosphatidate phosphatase (PAPA_SA): Phosphatidate (Saureus) + 50 H2O => 1,2-Daicylglycerol (Saureus) + 50 phosphate [cytoplasm]
- Phosphatidic acid synthase (Saureus) (PASYN_SA): 24 hexadecanoate + 1000 sn-glycerol 3-phosphate + 792 Fatty acid (Anteiso-C15:0) + 350 Fatty acid (Anteiso-C17:0) + 169 Fatty acid (Iso-C15:0) + 33 Fatty acid (iso-C16:0) + 150 Fatty acid (Iso-C17:0) + 13 Fatty acid (Iso-C14:0) + 116 octadecanoate + 4 tetradecanoate + 186 Fatty Acid (Anteiso-C19:0) + 63 Fatty Acid (C20:0) => 20 Phosphatidate (Saureus) [cytoplasm]
- Phosphatidylglycine Synthase (SA) 2 (PGLYSA_SA2): 50 CMP + Phosphatidylglycine SA2 <=> 50 glycine + CDPdiacylglycerol (Saureus) [cytoplasm]
- Phosphatidylglycerol phosphate phosphatase (Saureus) (PGPP_SA): Phosphatidylglycerophosphate (Saureus) + 50 H2O => Phosphatidylglycerol (Saureus) + 50 phosphate [cytoplasm]. Genes: SA1250
- Phosphatidylleucine Synthase (SA) 2 (PLEUSA_SA2): 50 CMP + Phosphatidylleucine SA2 <=> 50 L-leucine + CDPdiacylglycerol (Saureus) [cytoplasm]
- Phosphatidyllysine Synthase (SA) 2 (PLYSSA_SA2): 50 CMP + Phosphatidyllysine SA2 <=> 50 L-lysine + CDPdiacylglycerol (Saureus) [cytoplasm]
- Phosphatidylserine decarboxylase (Saureus) (PSD_SA): Phosphatidylserine (Saureus) => 50 CO2 + Phosphatidylethanolamine (Saureus) [cytoplasm]
- Free Fatty Acid composition for SA (SA_free_FA): 101 hexadecanoate + 327 Fatty acid (Anteiso-C15:0) + 181 Fatty acid (Anteiso-C17:0) + 193 Fatty acid (Iso-C15:0) + 47 Fatty acid (iso-C16:0) + 77 Fatty acid (Iso-C17:0) => 10 SA Free Fatty Acids [cytoplasm]
- Glycerol teichoic acid synthesis (no sub, n=25) (TECA1S): UDP-N-acetyl-alpha-D-mannosamine + N-acetyl-D-glucosamine + 25 CDP-glycerol => UDP + 25 CMP + Glycerol teichoic acid (n=25), unlinked, unsubstituted [cytoplasm]. Genes: (tagB and tagG and SA0523 and tagD and SA0244 and SA0593 and SA0596 and SA0592) or (tagB and tagG and SA0522 and tagD and SA0244 and SA0593 and SA0596 and SA0592) or (tagG and SA0243 and SA0523 and tagD and SA0244 and SA0593 and SA0596 and SA0592) or (tagG and SA0243 and SA0522 and tagD and SA0244 and SA0593 and SA0596 and SA0592)
- Glycerol techoic acid synthesis (D-ala, n=25) (TECA2S): 25 D-alanine + UDP-N-acetyl-alpha-D-mannosamine + N-acetyl-D-glucosamine + 25 ATP + 25 CDP-glycerol => UDP + 25 CMP + Glycerol teichoic acid (n=25), unlinked, D-ala substituted + 25 diphosphate + 25 AMP [cytoplasm]. Genes: (tagB and dltB and tagG and SA0523 and tagD and dltD and SA0244 and SA0793 and SA0795 and SA0593 and SA0596 and SA0592) or (tagB and dltB and tagG and SA0522 and tagD and dltD and SA0244 and SA0793 and SA0795 and SA0593 and SA0596 and SA0592) or (dltB and tagG and SA0243 and SA0523 and tagD and dltD and SA0244 and SA0793 and SA0795 and SA0593 and SA0596 and SA0592) or (dltB and tagG and SA0243 and SA0522 and tagD and dltD and SA0244 and SA0793 and SA0795 and SA0593 and SA0596 and SA0592)
- Glycerol teichoic acid synthesis (n=25, glucose sub) (TECA3S): UDP-N-acetyl-alpha-D-mannosamine + 25 UDP-alpha-D-glucose + N-acetyl-D-glucosamine + 25 CDP-glycerol => 26 UDP + 25 CMP + Glycerol teichoic acid (n=25), unlinked, glucose substituted [cytoplasm]. Genes: (tagB and tagG and SA0523 and tagD and SA0244 and SA0593 and SA0596 and SA0592) or (tagB and tagG and SA0522 and tagD and SA0244 and SA0593 and SA0596 and SA0592) or (tagG and SA0243 and SA0523 and tagD and SA0244 and SA0593 and SA0596 and SA0592) or (tagG and SA0243 and SA0522 and tagD and SA0244 and SA0593 and SA0596 and SA0592)
- Succinate dehyrdogenase (SUCD4): FADH2 + ubiquinone-8 + 2 H(+) <=> FAD + ubiquinol-8 [cytoplasm]. Genes: sdhA and sdhC and sdhB
- Undecaprenol kinase (reversible) (UDCPKr): ATP + Undecaprenol => ADP + Undecaprenyl phosphate [cytoplasm]. Genes: SA0638
- 2-succinyl-6-hydroxy-2,4-cyclohexadiene 1-carboxylate synthase (SHCHCS2): isochorismate + Succinate semialdehyde-thiamin diphosphate anion => 2-succinyl-6-hydroxycyclohexa-2,4-diene-1-carboxylic acid + pyruvate + thiamine diphosphate [cytoplasm]. Genes: SA0896
- Minor teichoic acid synthesis (n=30) (TECA4S): 30 UDP-N-acetyl-alpha-D-galactosamine + 30 UDP-alpha-D-glucose + 30 H2O => 30 UDP + 30 UMP + Minor teichoic acid (acetylgalactosamine glucose phosphate, n=30) [cytoplasm]. Genes: (tagB and tagG and SA0523 and tagD and SA0244 and SA0593 and SA0596 and SA0592) or (tagB and tagG and SA0522 and tagD and SA0244 and SA0593 and SA0596 and SA0592) or (tagG and SA0243 and SA0523 and tagD and SA0244 and SA0593 and SA0596 and SA0592) or (tagG and SA0243 and SA0522 and tagD and SA0244 and SA0593 and SA0596 and SA0592)
- UDPglucose:1,2-diacylglycerol 3-D-glucosyltransferase (UDPG12dgrGT_SA2): 50 UDP-alpha-D-glucose + 1,2-Daicylglycerol (Saureus) => 50 UDP + 3-D-Glucosyl-1,2-diacylglycerol [cytoplasm]
- UDPglucose:3g12dgr 3-D-glucosyltransferase 2 (UDPG3g12dgrGT_SA2): 50 UDP-alpha-D-glucose + 3-D-Glucosyl-1,2-diacylglycerol => 50 UDP + Diglucosyl-diacylglycerol (SA) 2 [cytoplasm]
- B-ketoacyl synthetase (Anteiso-C19:0) (KAS19SA): 7 malonyl-CoA + (2S)-2-methylbutanoyl-CoA + 14 NADPH => 8 CoA + 14 NADP(+) + 7 CO2 + Fatty Acid (Anteiso-C19:0) + 6 H2O [cytoplasm]. Genes: SA0843 and SA0842
- B-ketoacyl synthetase (C20:0) (KAS20SA): acetyl-CoA + 9 malonyl-CoA + 18 NADPH => 10 CoA + 18 NADP(+) + 9 CO2 + Fatty Acid (C20:0) + 8 H2O [cytoplasm]. Genes: SA0843 and SA0842
- Tag O reaction for initiation of teichoic acid (TAGO): UDP-N-acetyl-alpha-D-glucosamine + 2 H2O => UMP + N-acetyl-D-glucosamine + 2 H(+) + phosphate [cytoplasm]
- CDP-Diacylglycerol pyrophostatase (Saureus) (CDAPPA_SA): CDPdiacylglycerol (Saureus) + 50 H2O => 50 CMP + Phosphatidate (Saureus) [cytoplasm]
- CDP-Diacylglycerol synthetase (Saureus) (DASYN_SA): 50 CTP + Phosphatidate (Saureus) <=> 50 diphosphate + CDPdiacylglycerol (Saureus) [cytoplasm]. Genes: SA1104
- Phosphatidylglycerol synthase (Saureus) (PGSA_SA): 50 CMP + Phosphatidylglycerophosphate (Saureus) <=> 50 sn-glycerol 3-phosphate + CDPdiacylglycerol (Saureus) [cytoplasm]. Genes: SA1126
- Phosphatidylserine syntase (Saureus) (PSSA_SA): 50 CMP + Phosphatidylserine (Saureus) <=> 50 L-serine + CDPdiacylglycerol (Saureus) [cytoplasm]
- Spectinomycin 3"-adenylyltransferase (Spt3AdT): spectinomycin + ATP => 3''-Adenylylspectinomycin + diphosphate [cytoplasm]. Genes:  , 
- Undecaprenyl-diphosphate synthase (UDPDPS): all-trans-decaprenyl diphosphate + 3 H(+) + isopentenyl diphosphate => diphosphate + undecaprenyl diphosphate [cytoplasm]. Genes: SA1103
- Malate dehydrogenase (menaquinone 8 as acceptor) (MDH3): (S)-malate + MK-8 => Menaquinol 8 + oxaloacetate [cytoplasm]. Genes: SA2400
- NADH dehydrogenase (menaquinone-8 & 0 protons) (NADH10): NADH + MK-8 + H(+) => NAD(+) + Menaquinol 8 [cytoplasm]. Genes: dabB and SA0799 and SA1598 and SA0813 and SA0578 and SA0802
- D-octopine dehydrogenase (OCTD): NADP(+) + Octopine + H2O => NADPH + pyruvate + L-arginine [cytoplasm]. Genes: SA2095
- 1,4-dihydroxy-2-naphthoate octaprenyltransferase (DHNAOT): octaprenyl diphosphate + 1,4-dihydroxy-2-naphthoate => diphosphate + CO2 + 2-demethylmenaquinone-8 [cytoplasm]. Genes: SA0894
- Dihydroorotic acid (menaquinone-8) (DHORD5): (S)-dihydroorotate + MK-8 => Menaquinol 8 + orotate [cytoplasm]. Genes: SA2375
- Glycerol-3-phosphate dehydrogenase (menaquinone-8) (G3PD6): MK-8 + sn-glycerol 3-phosphate => Menaquinol 8 + dihydroxyacetone phosphate [cytoplasm]. Genes: SA1142
- Adenylate kinase (d form) (ADKd): dATP + dAMP <=> 2 dADP [cytoplasm]. Genes: SA2027
- Galactose-6-phosphate isomerase (GAL6PI): alpha-D-galactose 6-phosphate <=> alpha-D-tagatopyranose 1-phosphate [cytoplasm]. Genes: SA1997 and SA1996
- (BIOMASS_SA_5a): 4.01 GMP + 2.2 CMP + 6.6 L-alanine + 1.45 L-histidine + 4.48 L-asparagine + 2.12 L-proline + 5.3 Glucosyl Phosphoglycerol (SA) + 2.39 UMP + 0.23 alpha-D-glucosamine 1-phosphate + 1.22 N-acetyl-alpha-D-glucosamine 1-phosphate + 0.38 N-acetyl-D-glucosamine + 5.45 L-lysine + 5.21 L-leucine + 1.78 UDP-N-acetyl-alpha-D-muramate + 4.48 L-aspartate + 4.06 L-isoleucine + 1.27 L-tryptophan + 3.11 AMP + 4.12 L-valine + 20000 ATP + 2.3 L-tyrosine + 2.54 L-threonine + 0.73 dTMP + 0.53 dCMP + 3.51 glycine + 0.01 Phosphatidylalanine SA2 + 0.01 Phosphatidylglycine SA2 + 0.01 Phosphatidylleucine SA2 + 0.15 Phosphatidyllysine SA2 + 8.72 L-glutamine + 0.76 dAMP + 2.86 Minor teichoic acid (acetylgalactosamine glucose phosphate, n=30) + 1.27 (2S,6S)-2,6-diaminopimelate + 0.6 dGMP + 2.6 L-serine + 0.79 L-cysteine + 1.94 L-methionine + 3.88 L-arginine + 9.68 L-glutamate + 3.33 L-phenylalanine + 0.42 1,2-Daicylglycerol (Saureus) + 2.31 Phosphatidylglycerol (Saureus) + 2.51 Cardiolipin (Saureus) + 0.012068 Diglucosyl-diacylglycerol (SA) 2 + 0.89 Phosphatidylethanolamine (Saureus) + 0.01 SA Free Fatty Acids + 20000 H2O => biomass + 20000 ADP + 20000 phosphate [cytoplasm]
- (BIOMASS_SA_6b): 4.01 GMP + 2.2 CMP + 6.6 L-alanine + 1.45 L-histidine + 4.48 L-asparagine + 2.12 L-proline + 5.3 Glucosyl Phosphoglycerol (SA) + 0.01 putrescine + 0.01 spermidine + 2.39 UMP + 0.23 alpha-D-glucosamine 1-phosphate + 1.22 N-acetyl-alpha-D-glucosamine 1-phosphate + 0.38 N-acetyl-D-glucosamine + 5.45 L-lysine + 5.21 L-leucine + 1.78 UDP-N-acetyl-alpha-D-muramate + 4.48 L-aspartate + 4.06 L-isoleucine + 1.27 L-tryptophan + 3.11 AMP + 4.12 L-valine + 20000 ATP + 2.3 L-tyrosine + 2.54 L-threonine + 0.73 dTMP + 0.53 dCMP + 3.51 glycine + 0.01 Phosphatidylalanine SA2 + 0.01 Phosphatidylglycine SA2 + 0.01 Phosphatidylleucine SA2 + 0.15 Phosphatidyllysine SA2 + 8.72 L-glutamine + 0.76 dAMP + 2.86 Minor teichoic acid (acetylgalactosamine glucose phosphate, n=30) + 1.27 (2S,6S)-2,6-diaminopimelate + 0.6 dGMP + 2.6 L-serine + 0.79 L-cysteine + 1.94 L-methionine + 3.88 L-arginine + 9.68 L-glutamate + 3.33 L-phenylalanine + 0.42 1,2-Daicylglycerol (Saureus) + 2.31 Phosphatidylglycerol (Saureus) + 2.51 Cardiolipin (Saureus) + 0.012068 Diglucosyl-diacylglycerol (SA) 2 + 0.89 Phosphatidylethanolamine (Saureus) + 0.01 SA Free Fatty Acids + 20000 H2O => biomass + 20000 ADP + 20000 phosphate [cytoplasm]
- (BIOMASS_SA_2b): 4.01 GMP + 2.2 CMP + 6.6 L-alanine + 1.45 L-histidine + 4.48 L-asparagine + 2.12 L-proline + 5.3 Glucosyl Phosphoglycerol (SA) + 0.38 D-glucose + 2.39 UMP + 0.23 alpha-D-glucosamine 1-phosphate + 1.22 N-acetyl-alpha-D-glucosamine 1-phosphate + 0.38 N-acetyl-D-glucosamine + 5.45 L-lysine + 5.21 L-leucine + 1.78 UDP-N-acetyl-alpha-D-muramate + 4.48 L-aspartate + 4.06 L-isoleucine + 1.27 L-tryptophan + 3.11 AMP + 4.12 L-valine + 20 ATP + 2.3 L-tyrosine + 2.54 L-threonine + 0.73 dTMP + 0.53 dCMP + 3.51 glycine + 8.72 L-glutamine + 0.76 dAMP + 2.86 Minor teichoic acid (acetylgalactosamine glucose phosphate, n=30) + 0.01 Phosphatidylananine SA + 0.01 Phosphatidylglycine SA + 0.01 Phosphatidylleucine SA + 0.15 Phosphatidyllysine SA + 1.27 (2S,6S)-2,6-diaminopimelate + 0.6 dGMP + 2.6 L-serine + 0.79 L-cysteine + 1.94 L-methionine + 3.88 L-arginine + 9.68 L-glutamate + 3.33 L-phenylalanine + 2.31 Phosphatidylglycerol (Ecoli) + 0.42 1,2-Diacylglycerol (E.coli) + 2.51 Cardiolipin (Ecoli) + 0.89 Phosphatidylethanolamine (ecoli) + 0.01 SA Free Fatty Acids + 20 H2O => biomass + 20 ADP + 20 phosphate [cytoplasm]
- (BIOMASS_SA_7a): 4.01 GMP + 2.2 CMP + 0.01 (6S)-5,6,7,8-tetrahydrofolate + 6.6 L-alanine + 1.45 L-histidine + 4.48 L-asparagine + 2.12 L-proline + 5.3 Glucosyl Phosphoglycerol (SA) + 0.01 putrescine + 0.01 spermidine + 0.01 (6R)-5,10-methylene-5,6,7,8-tetrahydrofolate + 0.01 (6R)-10-formyltetrahydrofolate + 2.39 UMP + 0.01 siroheme + 0.23 alpha-D-glucosamine 1-phosphate + 1.22 N-acetyl-alpha-D-glucosamine 1-phosphate + 0.38 N-acetyl-D-glucosamine + 0.01 FAD + 5.45 L-lysine + 5.21 L-leucine + 1.78 UDP-N-acetyl-alpha-D-muramate + 0.01 Fe(II)-heme o + 4.48 L-aspartate + 4.06 L-isoleucine + 1.27 L-tryptophan + 0.01 NAD(+) + 0.01 NADP(+) + 3.11 AMP + 4.12 L-valine + 20000 ATP + 2.3 L-tyrosine + 2.54 L-threonine + 0.73 dTMP + 0.53 dCMP + 3.51 glycine + 0.01 Phosphatidylalanine SA2 + 0.01 Phosphatidylglycine SA2 + 0.01 Phosphatidylleucine SA2 + 0.15 Phosphatidyllysine SA2 + 8.72 L-glutamine + 0.76 dAMP + 2.86 Minor teichoic acid (acetylgalactosamine glucose phosphate, n=30) + 1.27 (2S,6S)-2,6-diaminopimelate + 0.6 dGMP + 2.6 L-serine + 0.79 L-cysteine + 1.94 L-methionine + 3.88 L-arginine + 9.68 L-glutamate + 3.33 L-phenylalanine + 0.42 1,2-Daicylglycerol (Saureus) + 2.31 Phosphatidylglycerol (Saureus) + 2.51 Cardiolipin (Saureus) + 0.012068 Diglucosyl-diacylglycerol (SA) 2 + 0.89 Phosphatidylethanolamine (Saureus) + 0.01 SA Free Fatty Acids + 20000 H2O => biomass + 20000 ADP + 20000 phosphate [cytoplasm]
- (BIOMASS_SA_8a): 4.01 GMP + 2.2 CMP + 0.01 (6S)-5,6,7,8-tetrahydrofolate + 6.6 L-alanine + 1.45 L-histidine + 4.48 L-asparagine + 2.12 L-proline + 5.3 Glucosyl Phosphoglycerol (SA) + 0.01 putrescine + 0.01 spermidine + 0.01 (6R)-5,10-methylene-5,6,7,8-tetrahydrofolate + 0.01 (6R)-10-formyltetrahydrofolate + 2.39 UMP + 0.01 siroheme + 0.23 alpha-D-glucosamine 1-phosphate + 1.22 N-acetyl-alpha-D-glucosamine 1-phosphate + 0.38 N-acetyl-D-glucosamine + 0.01 FAD + 5.45 L-lysine + 5.21 L-leucine + 1.78 UDP-N-acetyl-alpha-D-muramate + 0.01 Fe(II)-heme o + 4.48 L-aspartate + 4.06 L-isoleucine + 1.27 L-tryptophan + 0.01 NAD(+) + 0.01 NADP(+) + 3.11 AMP + 4.12 L-valine + 20000 ATP + 2.3 L-tyrosine + 2.54 L-threonine + 0.73 dTMP + 0.53 dCMP + 3.51 glycine + 0.01 Phosphatidylalanine SA2 + 0.01 Phosphatidylglycine SA2 + 0.01 Phosphatidylleucine SA2 + 0.15 Phosphatidyllysine SA2 + 8.72 L-glutamine + 0.76 dAMP + 2.86 Minor teichoic acid (acetylgalactosamine glucose phosphate, n=30) + 1.27 (2S,6S)-2,6-diaminopimelate + 0.01 thiamine + 0.6 dGMP + 2.6 L-serine + 0.79 L-cysteine + 1.94 L-methionine + 3.88 L-arginine + 9.68 L-glutamate + 3.33 L-phenylalanine + 0.42 1,2-Daicylglycerol (Saureus) + 2.31 Phosphatidylglycerol (Saureus) + 2.51 Cardiolipin (Saureus) + 0.012068 Diglucosyl-diacylglycerol (SA) 2 + 0.89 Phosphatidylethanolamine (Saureus) + 0.01 SA Free Fatty Acids + 20000 H2O => biomass + 20000 ADP + 20000 phosphate [cytoplasm]
- (BIOMASS_SA_only_AA): 6.6 L-alanine + 1.45 L-histidine + 4.48 L-asparagine + 2.12 L-proline + 5.45 L-lysine + 5.21 L-leucine + 4.48 L-aspartate + 4.06 L-isoleucine + 1.27 L-tryptophan + 4.12 L-valine + 2.3 L-tyrosine + 2.54 L-threonine + 3.51 glycine + 8.72 L-glutamine + 2.6 L-serine + 0.79 L-cysteine + 1.94 L-methionine + 3.88 L-arginine + 8.72 L-glutamate + 3.33 L-phenylalanine => biomass + H2O [cytoplasm]
- (BIOMASS_SA_6a): 4.01 GMP + 2.2 CMP + 6.6 L-alanine + 1.45 L-histidine + 4.48 L-asparagine + 2.12 L-proline + 5.3 Glucosyl Phosphoglycerol (SA) + 0.01 putrescine + 0.01 spermidine + 2.39 UMP + 0.01 siroheme + 0.23 alpha-D-glucosamine 1-phosphate + 1.22 N-acetyl-alpha-D-glucosamine 1-phosphate + 0.38 N-acetyl-D-glucosamine + 5.45 L-lysine + 5.21 L-leucine + 1.78 UDP-N-acetyl-alpha-D-muramate + 0.01 Fe(II)-heme o + 4.48 L-aspartate + 4.06 L-isoleucine + 1.27 L-tryptophan + 3.11 AMP + 4.12 L-valine + 20000 ATP + 2.3 L-tyrosine + 2.54 L-threonine + 0.73 dTMP + 0.53 dCMP + 3.51 glycine + 0.01 Phosphatidylalanine SA2 + 0.01 Phosphatidylglycine SA2 + 0.01 Phosphatidylleucine SA2 + 0.15 Phosphatidyllysine SA2 + 8.72 L-glutamine + 0.76 dAMP + 2.86 Minor teichoic acid (acetylgalactosamine glucose phosphate, n=30) + 1.27 (2S,6S)-2,6-diaminopimelate + 0.6 dGMP + 2.6 L-serine + 0.79 L-cysteine + 1.94 L-methionine + 3.88 L-arginine + 9.68 L-glutamate + 3.33 L-phenylalanine + 0.42 1,2-Daicylglycerol (Saureus) + 2.31 Phosphatidylglycerol (Saureus) + 2.51 Cardiolipin (Saureus) + 0.012068 Diglucosyl-diacylglycerol (SA) 2 + 0.89 Phosphatidylethanolamine (Saureus) + 0.01 SA Free Fatty Acids + 20000 H2O => biomass + 20000 ADP + 20000 phosphate [cytoplasm]
- (BIOMASS_SA_3b): 4.01 GMP + 2.2 CMP + 6.6 L-alanine + 1.45 L-histidine + 4.48 L-asparagine + 2.12 L-proline + 5.3 Glucosyl Phosphoglycerol (SA) + 0.38 D-glucose + 2.39 UMP + 0.23 alpha-D-glucosamine 1-phosphate + 1.22 N-acetyl-alpha-D-glucosamine 1-phosphate + 0.38 N-acetyl-D-glucosamine + 5.45 L-lysine + 5.21 L-leucine + 1.78 UDP-N-acetyl-alpha-D-muramate + 4.48 L-aspartate + 4.06 L-isoleucine + 1.27 L-tryptophan + 3.11 AMP + 4.12 L-valine + 20000 ATP + 2.3 L-tyrosine + 2.54 L-threonine + 0.73 dTMP + 0.53 dCMP + 3.51 glycine + 8.72 L-glutamine + 0.76 dAMP + 0.012068 Diglucosyl-diacylglycerol (SA) + 2.86 Minor teichoic acid (acetylgalactosamine glucose phosphate, n=30) + 0.01 Phosphatidylananine SA + 0.01 Phosphatidylglycine SA + 0.01 Phosphatidylleucine SA + 0.15 Phosphatidyllysine SA + 1.27 (2S,6S)-2,6-diaminopimelate + 0.6 dGMP + 2.6 L-serine + 0.79 L-cysteine + 1.94 L-methionine + 3.88 L-arginine + 9.68 L-glutamate + 3.33 L-phenylalanine + 2.31 Phosphatidylglycerol (Ecoli) + 0.42 1,2-Diacylglycerol (E.coli) + 2.51 Cardiolipin (Ecoli) + 0.89 Phosphatidylethanolamine (ecoli) + 0.01 SA Free Fatty Acids + 20000 H2O => biomass + 20000 ADP + 20000 phosphate [cytoplasm]
- (BIOMASS_SA_7b): 4.01 GMP + 2.2 CMP + 0.01 (6S)-5,6,7,8-tetrahydrofolate + 6.6 L-alanine + 1.45 L-histidine + 4.48 L-asparagine + 2.12 L-proline + 5.3 Glucosyl Phosphoglycerol (SA) + 0.01 putrescine + 0.01 spermidine + 0.01 (6R)-5,10-methylene-5,6,7,8-tetrahydrofolate + 0.01 (6R)-10-formyltetrahydrofolate + 2.39 UMP + 0.23 alpha-D-glucosamine 1-phosphate + 1.22 N-acetyl-alpha-D-glucosamine 1-phosphate + 0.38 N-acetyl-D-glucosamine + 0.01 FAD + 5.45 L-lysine + 5.21 L-leucine + 1.78 UDP-N-acetyl-alpha-D-muramate + 4.48 L-aspartate + 4.06 L-isoleucine + 1.27 L-tryptophan + 0.01 NAD(+) + 0.01 NADP(+) + 3.11 AMP + 4.12 L-valine + 20000 ATP + 2.3 L-tyrosine + 2.54 L-threonine + 0.73 dTMP + 0.53 dCMP + 3.51 glycine + 0.01 Phosphatidylalanine SA2 + 0.01 Phosphatidylglycine SA2 + 0.01 Phosphatidylleucine SA2 + 0.15 Phosphatidyllysine SA2 + 8.72 L-glutamine + 0.76 dAMP + 2.86 Minor teichoic acid (acetylgalactosamine glucose phosphate, n=30) + 1.27 (2S,6S)-2,6-diaminopimelate + 0.6 dGMP + 2.6 L-serine + 0.79 L-cysteine + 1.94 L-methionine + 3.88 L-arginine + 9.68 L-glutamate + 3.33 L-phenylalanine + 0.42 1,2-Daicylglycerol (Saureus) + 2.31 Phosphatidylglycerol (Saureus) + 2.51 Cardiolipin (Saureus) + 0.012068 Diglucosyl-diacylglycerol (SA) 2 + 0.89 Phosphatidylethanolamine (Saureus) + 0.01 SA Free Fatty Acids + 20000 H2O => biomass + 20000 ADP + 20000 phosphate [cytoplasm]
- (BIOMASS_SA_2a): 4.01 GMP + 2.2 CMP + 6.6 L-alanine + 1.45 L-histidine + 4.48 L-asparagine + 2.12 L-proline + 5.3 Glucosyl Phosphoglycerol (SA) + 0.38 D-glucose + 2.39 UMP + 0.23 alpha-D-glucosamine 1-phosphate + 1.22 N-acetyl-alpha-D-glucosamine 1-phosphate + 0.38 N-acetyl-D-glucosamine + 5.45 L-lysine + 5.21 L-leucine + 1.78 UDP-N-acetyl-alpha-D-muramate + 4.48 L-aspartate + 4.06 L-isoleucine + 1.27 L-tryptophan + 3.11 AMP + 4.12 L-valine + 20 ATP + 2.3 L-tyrosine + 2.54 L-threonine + 0.73 dTMP + 0.53 dCMP + 3.51 glycine + 8.72 L-glutamine + 0.76 dAMP + 0.6 Diglucosyl Diglyceride (SA) + 2.86 Minor teichoic acid (acetylgalactosamine glucose phosphate, n=30) + 0.01 Phosphatidylananine SA + 0.01 Phosphatidylglycine SA + 0.01 Phosphatidylleucine SA + 0.15 Phosphatidyllysine SA + 1.27 (2S,6S)-2,6-diaminopimelate + 0.6 dGMP + 2.6 L-serine + 0.79 L-cysteine + 1.94 L-methionine + 3.88 L-arginine + 9.68 L-glutamate + 3.33 L-phenylalanine + 2.31 Phosphatidylglycerol (Ecoli) + 0.42 1,2-Diacylglycerol (E.coli) + 2.51 Cardiolipin (Ecoli) + 0.89 Phosphatidylethanolamine (ecoli) + 0.01 SA Free Fatty Acids + 20 H2O => biomass + 20 ADP + 20 phosphate [cytoplasm]
- (BIOMASS_SA_4a): 4.01 GMP + 2.2 CMP + 6.6 L-alanine + 1.45 L-histidine + 4.48 L-asparagine + 2.12 L-proline + 5.3 Glucosyl Phosphoglycerol (SA) + 0.38 D-glucose + 2.39 UMP + 0.23 alpha-D-glucosamine 1-phosphate + 1.22 N-acetyl-alpha-D-glucosamine 1-phosphate + 0.38 N-acetyl-D-glucosamine + 5.45 L-lysine + 5.21 L-leucine + 1.78 UDP-N-acetyl-alpha-D-muramate + 4.48 L-aspartate + 4.06 L-isoleucine + 1.27 L-tryptophan + 3.11 AMP + 4.12 L-valine + 20000 ATP + 2.3 L-tyrosine + 2.54 L-threonine + 0.73 dTMP + 0.53 dCMP + 3.51 glycine + 0.01 Phosphatidylalanine SA2 + 0.01 Phosphatidylglycine SA2 + 0.01 Phosphatidylleucine SA2 + 0.15 Phosphatidyllysine SA2 + 8.72 L-glutamine + 0.76 dAMP + 2.86 Minor teichoic acid (acetylgalactosamine glucose phosphate, n=30) + 1.27 (2S,6S)-2,6-diaminopimelate + 0.6 dGMP + 2.6 L-serine + 0.79 L-cysteine + 1.94 L-methionine + 3.88 L-arginine + 9.68 L-glutamate + 3.33 L-phenylalanine + 0.42 1,2-Daicylglycerol (Saureus) + 2.31 Phosphatidylglycerol (Saureus) + 2.51 Cardiolipin (Saureus) + 0.012068 Diglucosyl-diacylglycerol (SA) 2 + 0.89 Phosphatidylethanolamine (Saureus) + 0.01 SA Free Fatty Acids + 20000 H2O => biomass + 20000 ADP + 20000 phosphate [cytoplasm]
- (BIOMASS_SA_nuc_only): 4.01 GMP + 2.2 CMP + 2.39 UMP + 3.11 AMP + 0.73 dTMP + 0.53 dCMP + 0.76 dAMP + 0.6 dGMP => biomass + H2O [cytoplasm]
- (BIOMASS_SA_1a): 2097 acetyl-CoA + 712 D-glucose 6-phosphate + 445 alpha-D-ribofuranose 5-phosphate + 428 glyceraldehyde 3-phosphate + 1236 2-oxoglutarate + 35115 ATP + 14405 NADPH + 2994 pyruvate + 397 D-erythrose 4-phosphate + 542 glycine + 1785 oxaloacetate + 195 sulfate + 1241 (2R)-3-phosphoglycerate + 8066 NH4(+) + 262 L-serine + 642 phosphoenolpyruvate + 1640 phosphate => biomass + 3015 NADH + 2852 CO2 [cytoplasm]
- (BIOMASS_SA_3a): 4.01 GMP + 2.2 CMP + 6.6 L-alanine + 1.45 L-histidine + 4.48 L-asparagine + 2.12 L-proline + 5.3 Glucosyl Phosphoglycerol (SA) + 0.38 D-glucose + 2.39 UMP + 0.23 alpha-D-glucosamine 1-phosphate + 1.22 N-acetyl-alpha-D-glucosamine 1-phosphate + 0.38 N-acetyl-D-glucosamine + 5.45 L-lysine + 5.21 L-leucine + 1.78 UDP-N-acetyl-alpha-D-muramate + 4.48 L-aspartate + 4.06 L-isoleucine + 1.27 L-tryptophan + 3.11 AMP + 4.12 L-valine + 20 ATP + 2.3 L-tyrosine + 2.54 L-threonine + 0.73 dTMP + 0.53 dCMP + 3.51 glycine + 8.72 L-glutamine + 0.76 dAMP + 0.012068 Diglucosyl-diacylglycerol (SA) + 2.86 Minor teichoic acid (acetylgalactosamine glucose phosphate, n=30) + 0.01 Phosphatidylananine SA + 0.01 Phosphatidylglycine SA + 0.01 Phosphatidylleucine SA + 0.15 Phosphatidyllysine SA + 1.27 (2S,6S)-2,6-diaminopimelate + 0.6 dGMP + 2.6 L-serine + 0.79 L-cysteine + 1.94 L-methionine + 3.88 L-arginine + 9.68 L-glutamate + 3.33 L-phenylalanine + 2.31 Phosphatidylglycerol (Ecoli) + 0.42 1,2-Diacylglycerol (E.coli) + 2.51 Cardiolipin (Ecoli) + 0.89 Phosphatidylethanolamine (ecoli) + 0.01 SA Free Fatty Acids + 20 H2O => biomass + 20 ADP + 20 phosphate [cytoplasm]
- (BIOMASS_SA_lipids_only): 0.6 Diglucosyl Diglyceride (SA) + 0.01 Phosphatidylananine SA + 0.01 Phosphatidylglycine SA + 0.01 Phosphatidylleucine SA + 0.15 Phosphatidyllysine SA + 2.31 Phosphatidylglycerol (Ecoli) + 0.42 1,2-Diacylglycerol (E.coli) + 2.51 Cardiolipin (Ecoli) + 0.89 Phosphatidylethanolamine (ecoli) + 0.01 SA Free Fatty Acids => biomass + H2O [cytoplasm]

Group: reactions without an EC number
